A KEGG organism pathway
Organism: Skermanella cutis (Prokaryotes > Bacteria > Alphaproteobacteria > Skermanella)
The steps and any description are KEGG's general ones. This genome's genes are matched to them by orthology.

## Reactions
  Urea => CO2. Urea + H2O <=> CO2 + 2 Ammonia (R00131, EC 3.5.1.5). Catalysed by urease subunit alpha: ureC (IGS68_16590); urease subunit beta: IGS68_16595; urease subunit gamma: IGS68_16600.
  Urea => Urea-1-carboxylate. ATP + Urea + HCO3- <=> ADP + Orthophosphate + Urea-1-carboxylate (R00774, EC 6.3.4.6). Catalysed by urea/guanidine carboxylase: uca (IGS68_28345).
  Urea-1-carboxylate => CO2. Urea-1-carboxylate + H2O <=> 2 CO2 + 2 Ammonia (R00005, EC 3.5.1.54). Catalysed by allophanate hydrolase: atzF (IGS68_23155), atzF (IGS68_28350).
  Urea => HCO3-. Urea + 2 H2O <=> HCO3- + 2 Ammonia (R13420, EC 3.5.1.5). Catalysed by urease subunit alpha: ureC; urease subunit beta: IGS68_16595; urease subunit gamma: IGS68_16600.
  Cyanuric acid => 1-Carboxybiuret. Cyanuric acid + H2O <=> 1-Carboxybiuret (R12332, EC 3.5.2.15). Catalysed by cyanuric acid amidohydrolase: IGS68_15860.
  1-Carboxybiuret => Urea-1,3-dicarboxylate. 1-Carboxybiuret + H2O <=> Urea-1,3-dicarboxylate + Ammonia (R12333, EC 3.5.1.131). Catalysed by 1-carboxybiuret hydrolase: IGS68_23135.
  Biuret => Urea-1-carboxylate. Biuret + H2O <=> Urea-1-carboxylate + Ammonia (R05563, EC 3.5.1.84). Catalysed by biuret amidohydrolase: IGS68_23175.
  ATP + Guanidine + HCO3- <=> ADP + Orthophosphate + Carboxyguanidine (R13626, EC 6.3.4.26). Catalysed by urea/guanidine carboxylase: uca.
  Carboxyguanidine + H2O <=> Urea-1-carboxylate + Ammonia (R13628, EC 3.5.1.140). Catalysed by carboxyguanidine deiminase: IGS68_28335; carboxyguanidine deiminase: IGS68_28340.
  Triuret + H2O <=> 1-Carboxybiuret + Ammonia (R13636, EC 3.5.2.-). Catalysed by triuret hydrolase: IGS68_23185.

The pathway described above: Atrazine degradation - Skermanella cutis
KEGG pathway skt00791
Class: Metabolism > Xenobiotics biodegradation and metabolism
